Pathway: Phenylalanine, tyrosine and tryptophan biosynthesis - Capnocytophaga gingivalis
KEGG pathway cgh00400
Organism: Capnocytophaga gingivalis (Prokaryotes > Bacteria > Bacteroidota > Capnocytophaga)
Derived from the reference map by orthology, which does not show that the pathway is active here.
Class: Metabolism > Amino acid metabolism

Tryptophan biosynthesis, chorismate => tryptophan (module M00023, complete in this genome)
1. Chorismate => Anthranilate. Chorismate + Ammonia <=> Anthranilate + Pyruvate + H2O (R00985, EC 4.1.3.27). Catalysed by anthranilate synthase component I: CGC50_02745; anthranilate synthase/phosphoribosyltransferase: trpD (CGC50_02740). Alternatively: Chorismate + L-Glutamine <=> Anthranilate + Pyruvate + L-Glutamate (R00986, EC 4.1.3.27). Catalysed by anthranilate synthase component I: CGC50_02745; anthranilate synthase/phosphoribosyltransferase: trpD.
2. Anthranilate <=> N-(5-Phospho-D-ribosyl)anthranilate. N-(5-Phospho-D-ribosyl)anthranilate + Diphosphate <=> Anthranilate + 5-Phospho-alpha-D-ribose 1-diphosphate (R01073, EC 2.4.2.18). Catalysed by anthranilate synthase/phosphoribosyltransferase: trpD.
3. N-(5-Phospho-D-ribosyl)anthranilate <=> 1-(2-Carboxyphenylamino)-1-deoxy-D-ribulose 5-phosphate (R03509, EC 5.3.1.24). Catalysed by phosphoribosylanthranilate isomerase: CGC50_02725.
4. 1-(2-Carboxyphenylamino)-1-deoxy-D-ribulose 5-phosphate <=> Indoleglycerol phosphate. 1-(2-Carboxyphenylamino)-1-deoxy-D-ribulose 5-phosphate <=> Indoleglycerol phosphate + CO2 + H2O (R03508, EC 4.1.1.48). Catalysed by indole-3-glycerol phosphate synthase: CGC50_02730.
5. Indoleglycerol phosphate <=> L-Tryptophan. L-Serine + Indoleglycerol phosphate <=> L-Tryptophan + D-Glyceraldehyde 3-phosphate + H2O (R02722, EC 4.2.1.20). Catalysed by tryptophan synthase alpha chain: CGC50_02715; tryptophan synthase beta chain: trpB (CGC50_02720).

Shikimate pathway, phosphoenolpyruvate + erythrose-4P => chorismate (module M00022, partly present)
1. Phosphoenolpyruvate + D-Erythrose 4-phosphate => 2-Dehydro-3-deoxy-D-arabino-heptonate 7-phosphate. Reaction R01826. No gene is listed for this step.
2. 2-Dehydro-3-deoxy-D-arabino-heptonate 7-phosphate => 3-Dehydroquinate. 2-Dehydro-3-deoxy-D-arabino-heptonate 7-phosphate <=> 3-Dehydroquinate + Orthophosphate (R03083, EC 4.2.3.4). Catalysed by 3-dehydroquinate synthase: aroB (CGC50_00375).
3. 3-Dehydroquinate <=> 3-Dehydroshikimate. 3-Dehydroquinate <=> 3-Dehydroshikimate + H2O (R03084, EC 4.2.1.10). Catalysed by 3-dehydroquinate dehydratase II: aroQ (CGC50_05715).
4. 3-Dehydroshikimate <=> Shikimate. Reaction R02413. No gene is listed for this step.
5. Shikimate => Shikimate 3-phosphate. ATP + Shikimate <=> ADP + Shikimate 3-phosphate (R02412, EC 2.7.1.71). Catalysed by shikimate kinase: CGC50_11525.
6. Shikimate 3-phosphate <=> 5-O-(1-Carboxyvinyl)-3-phosphoshikimate. Phosphoenolpyruvate + Shikimate 3-phosphate <=> Orthophosphate + 5-O-(1-Carboxyvinyl)-3-phosphoshikimate (R03460, EC 2.5.1.19). Catalysed by 3-phosphoshikimate 1-carboxyvinyltransferase: CGC50_06160.
7. 5-O-(1-Carboxyvinyl)-3-phosphoshikimate => Chorismate. 5-O-(1-Carboxyvinyl)-3-phosphoshikimate <=> Chorismate + Orthophosphate (R01714, EC 4.2.3.5). Catalysed by chorismate synthase: CGC50_01655.

Further reactions
- Chorismate <=> Prephenate (R01715, EC 5.4.99.5). Catalysed by chorismate mutase: CGC50_06870.
- Phenylpyruvate <=> L-Phenylalanine. L-Phenylalanine + 2-Oxoglutarate <=> Phenylpyruvate + L-Glutamate (R00694, EC 2.6.1.1). Catalysed by aspartate aminotransferase: CGC50_03780.
- 3-(4-Hydroxyphenyl)pyruvate <=> L-Tyrosine. L-Tyrosine + 2-Oxoglutarate <=> 3-(4-Hydroxyphenyl)pyruvate + L-Glutamate (R00734, EC 2.6.1.1). Catalysed by aspartate aminotransferase: CGC50_03780.
- Indoleglycerol phosphate <=> Indole. Indoleglycerol phosphate <=> Indole + D-Glyceraldehyde 3-phosphate (R02340, EC 4.2.1.20). Catalysed by tryptophan synthase alpha chain: CGC50_02715; tryptophan synthase beta chain: trpB.
- Indole => L-Tryptophan. L-Serine + Indole <=> L-Tryptophan + H2O (R00674, EC 4.2.1.20). Catalysed by tryptophan synthase alpha chain: CGC50_02715; tryptophan synthase beta chain: trpB.

Modules complete in this genome
- Tryptophan biosynthesis, chorismate => tryptophan (M00023)
